Organism: Dioscorea dumetorum
Source: MapMan bin assignment (PLAZA 5.0)

Genes assigned to this bin (2):
- DDU556G1125
- DDU615G0024

MapMan bin: RNA processing > organelle machinery > RNA modification > C-to-U RNA editing > PPR-type RNA editing factor activities > RNA editing factor (CWM1)
Identifier: 16.11.3.3.4.61
Parent bin: RNA processing > organelle machinery > RNA modification > C-to-U RNA editing > PPR-type RNA editing factor activities
